Organism: Gossypium raimondii
Source: PlantRegMap (part 1 of 2)
Method: promoter scan with the factor's binding motif, no further support

Genes with the motif in their promoter (1969):
Gorai.004G046000 Gorai.008G141900 Gorai.002G157700 Gorai.007G211800 Gorai.013G064700 Gorai.010G165600 Gorai.013G078800 Gorai.013G022700 Gorai.009G259200 Gorai.002G036600 Gorai.013G150400 Gorai.006G049100 Gorai.011G024900 Gorai.009G179400 Gorai.011G208500 Gorai.013G020700 Gorai.006G060000 Gorai.004G138600 Gorai.008G205300 Gorai.012G095400 Gorai.005G034900 Gorai.009G316300 Gorai.004G088400 Gorai.004G276100 Gorai.010G001800
Gorai.005G012700 Gorai.007G362500 Gorai.001G166500 Gorai.005G232500 Gorai.008G296400 Gorai.002G129600 Gorai.013G166300 Gorai.006G224800 Gorai.006G192700 Gorai.010G001500 Gorai.001G116700 Gorai.002G182800 Gorai.004G267700 Gorai.006G094800 Gorai.008G235800 Gorai.002G060000 Gorai.005G196100 Gorai.001G205100 Gorai.013G193300 Gorai.003G073500 Gorai.003G145000 Gorai.007G375000 Gorai.005G136600 Gorai.006G213300 Gorai.010G020400
Gorai.004G218000 Gorai.010G077000 Gorai.013G030200 Gorai.011G026200 Gorai.006G241900 Gorai.009G029300 Gorai.013G080900 Gorai.003G182200 Gorai.010G181400 Gorai.009G377100 Gorai.008G082000 Gorai.011G026900 Gorai.007G111400 Gorai.003G182500 Gorai.008G025400 Gorai.013G065200 Gorai.012G107800 Gorai.012G030700 Gorai.003G179400 Gorai.007G083600 Gorai.007G236500 Gorai.004G189000 Gorai.007G187800 Gorai.001G130000 Gorai.007G359200
Gorai.005G221800 Gorai.013G058500 Gorai.001G135000 Gorai.003G163100 Gorai.004G087600 Gorai.013G062600 Gorai.004G139300 Gorai.004G030100 Gorai.005G015000 Gorai.010G047700 Gorai.004G206900 Gorai.005G065500 Gorai.011G274300 Gorai.003G157300 Gorai.004G165800 Gorai.002G110800 Gorai.013G186400 Gorai.005G010300 Gorai.004G159400 Gorai.007G174100 Gorai.010G137200 Gorai.007G044300 Gorai.008G014700 Gorai.009G104500 Gorai.007G136400
Gorai.003G026500 Gorai.009G394800 Gorai.006G098200 Gorai.001G142000 Gorai.004G094200 Gorai.004G279900 Gorai.011G141700 Gorai.009G286700 Gorai.006G131300 Gorai.001G073100 Gorai.010G056200 Gorai.003G078800 Gorai.001G225500 Gorai.007G009300 Gorai.008G171400 Gorai.005G059300 Gorai.006G001700 Gorai.011G038000 Gorai.010G105300 Gorai.013G021800 Gorai.010G195800 Gorai.003G015600 Gorai.001G019100 Gorai.008G284500 Gorai.010G100100
Gorai.007G355100 Gorai.013G143400 Gorai.009G006900 Gorai.009G099100 Gorai.008G170100 Gorai.001G005600 Gorai.011G141100 Gorai.006G240700 Gorai.010G070900 Gorai.004G278700 Gorai.010G105700 Gorai.005G025500 Gorai.004G160000 Gorai.001G270400 Gorai.011G021200 Gorai.012G169400 Gorai.009G123700 Gorai.007G341300 Gorai.008G183200 Gorai.001G183800 Gorai.005G262800 Gorai.004G136800 Gorai.011G007500 Gorai.006G002300 Gorai.011G035600
Gorai.007G150100 Gorai.009G083200 Gorai.004G077500 Gorai.007G219500 Gorai.008G007400 Gorai.007G006300 Gorai.001G015800 Gorai.011G180000 Gorai.004G062300 Gorai.010G076700 Gorai.011G150400 Gorai.009G259500 Gorai.007G138900 Gorai.007G358900 Gorai.008G158200 Gorai.009G332300 Gorai.011G285600 Gorai.007G076500 Gorai.005G104000 Gorai.002G207300 Gorai.004G256300 Gorai.008G111100 Gorai.002G003600 Gorai.005G009400 Gorai.010G256100
Gorai.006G025500 Gorai.008G165000 Gorai.012G010400 Gorai.007G045400 Gorai.001G191800 Gorai.007G128600 Gorai.013G209100 Gorai.011G244300 Gorai.004G047700 Gorai.003G181900 Gorai.002G222300 Gorai.004G210000 Gorai.008G260200 Gorai.006G000400 Gorai.001G213500 Gorai.002G226700 Gorai.007G322500 Gorai.004G007400 Gorai.007G129600 Gorai.005G253200 Gorai.006G107800 Gorai.004G263700 Gorai.005G243900 Gorai.008G136400 Gorai.010G217700
Gorai.004G186900 Gorai.009G101700 Gorai.006G010700 Gorai.011G171800 Gorai.011G069200 Gorai.004G031600 Gorai.001G103900 Gorai.005G261900 Gorai.005G214000 Gorai.011G003400 Gorai.011G061800 Gorai.005G099100 Gorai.004G227600 Gorai.012G055700 Gorai.004G232000 Gorai.009G078000 Gorai.008G184400 Gorai.007G250600 Gorai.013G037500 Gorai.003G037800 Gorai.009G190800 Gorai.005G024400 Gorai.009G426400 Gorai.008G178200 Gorai.007G359000
Gorai.004G230700 Gorai.006G233400 Gorai.012G185900 Gorai.007G250400 Gorai.012G172900 Gorai.011G019800 Gorai.001G166400 Gorai.007G040600 Gorai.011G077000 Gorai.009G406700 Gorai.011G124700 Gorai.001G025600 Gorai.004G111600 Gorai.012G036600 Gorai.001G276800 Gorai.001G122700 Gorai.003G104300 Gorai.010G048300 Gorai.010G223800 Gorai.012G123300 Gorai.011G239700 Gorai.009G272500 Gorai.004G159100 Gorai.013G202300 Gorai.011G049500
Gorai.004G011900 Gorai.011G063000 Gorai.005G058200 Gorai.009G347400 Gorai.011G092100 Gorai.011G265700 Gorai.004G106800 Gorai.010G072900 Gorai.005G118900 Gorai.004G150400 Gorai.008G249600 Gorai.009G173300 Gorai.013G136300 Gorai.005G005100 Gorai.012G020200 Gorai.009G029800 Gorai.008G171600 Gorai.010G194500 Gorai.007G265700 Gorai.005G171900 Gorai.008G023700 Gorai.012G146400 Gorai.001G242500 Gorai.007G096400 Gorai.010G021800
Gorai.004G098100 Gorai.006G268900 Gorai.002G082300 Gorai.011G234900 Gorai.006G200400 Gorai.001G129100 Gorai.009G344700 Gorai.009G289100 Gorai.009G080000 Gorai.011G076200 Gorai.013G077100 Gorai.009G013700 Gorai.002G013400 Gorai.002G019700 Gorai.007G344100 Gorai.011G113800 Gorai.007G223100 Gorai.008G265200 Gorai.006G269500 Gorai.009G406200 Gorai.006G205700 Gorai.001G006600 Gorai.004G063500 Gorai.004G080500 Gorai.008G217200
Gorai.008G134200 Gorai.007G055900 Gorai.005G185500 Gorai.007G267400 Gorai.009G450800 Gorai.013G138900 Gorai.009G034700 Gorai.008G283200 Gorai.005G219500 Gorai.008G002500 Gorai.007G225400 Gorai.008G201900 Gorai.012G093100 Gorai.013G220500 Gorai.011G003800 Gorai.010G157100 Gorai.007G333600 Gorai.007G165400 Gorai.002G240000 Gorai.013G239900 Gorai.007G264600 Gorai.013G017000 Gorai.009G150600 Gorai.010G223300 Gorai.010G255900
Gorai.005G112400 Gorai.005G243300 Gorai.003G009300 Gorai.004G084600 Gorai.011G004300 Gorai.004G263800 Gorai.006G018000 Gorai.009G397600 Gorai.007G072100 Gorai.002G195000 Gorai.007G145200 Gorai.N006700 Gorai.007G271800 Gorai.007G145800 Gorai.001G186900 Gorai.003G172300 Gorai.001G052200 Gorai.005G034500 Gorai.011G094300 Gorai.008G084600 Gorai.002G115200 Gorai.012G187700 Gorai.010G106600 Gorai.002G010600 Gorai.007G312800
Gorai.011G044300 Gorai.011G179100 Gorai.011G062300 Gorai.007G135600 Gorai.009G222500 Gorai.007G162800 Gorai.011G172500 Gorai.008G086600 Gorai.009G173200 Gorai.007G108800 Gorai.010G094200 Gorai.009G338600 Gorai.008G031400 Gorai.010G104200 Gorai.002G080900 Gorai.007G203300 Gorai.007G370400 Gorai.009G382600 Gorai.001G248800 Gorai.009G293700 Gorai.006G097300 Gorai.013G161100 Gorai.007G312400 Gorai.007G285000 Gorai.007G039600
Gorai.010G079600 Gorai.009G351300 Gorai.002G233600 Gorai.006G063700 Gorai.007G071200 Gorai.003G121000 Gorai.009G348300 Gorai.011G135500 Gorai.002G114800 Gorai.002G122700 Gorai.007G354400 Gorai.008G178500 Gorai.008G125200 Gorai.009G376400 Gorai.004G243000 Gorai.009G196300 Gorai.002G239600 Gorai.004G140400 Gorai.009G384200 Gorai.012G177100 Gorai.005G113300 Gorai.009G032400 Gorai.013G010600 Gorai.005G210500 Gorai.011G257500
Gorai.004G288100 Gorai.009G406900 Gorai.009G369400 Gorai.013G260400 Gorai.009G117400 Gorai.013G029300 Gorai.010G028400 Gorai.001G163700 Gorai.006G089100 Gorai.005G057400 Gorai.001G226700 Gorai.001G150900 Gorai.004G164900 Gorai.005G042200 Gorai.006G249900 Gorai.006G263800 Gorai.013G083000 Gorai.013G206000 Gorai.013G208600 Gorai.012G181000 Gorai.004G088600 Gorai.009G194600 Gorai.010G213900 Gorai.011G222000 Gorai.011G089000
Gorai.007G119400 Gorai.009G417800 Gorai.003G030200 Gorai.009G180300 Gorai.009G125800 Gorai.009G227200 Gorai.001G109600 Gorai.004G129700 Gorai.009G423200 Gorai.002G227300 Gorai.004G065300 Gorai.001G239600 Gorai.002G229800 Gorai.001G198000 Gorai.007G086200 Gorai.009G347500 Gorai.012G174700 Gorai.005G264800 Gorai.005G267900 Gorai.013G108100 Gorai.004G077600 Gorai.013G212200 Gorai.008G129500 Gorai.002G059900 Gorai.004G011100
Gorai.003G042700 Gorai.010G050300 Gorai.003G075600 Gorai.006G188800 Gorai.004G095600 Gorai.009G377400 Gorai.013G010500 Gorai.005G241200 Gorai.009G127200 Gorai.010G185700 Gorai.009G336400 Gorai.007G058500 Gorai.011G162500 Gorai.008G007200 Gorai.007G341800 Gorai.011G245200 Gorai.001G128000 Gorai.009G269300 Gorai.004G280600 Gorai.008G011400 Gorai.002G182600 Gorai.008G256300 Gorai.009G383600 Gorai.009G248900 Gorai.005G077400
Gorai.009G270800 Gorai.009G032800 Gorai.003G037900 Gorai.003G087300 Gorai.003G128100 Gorai.011G281400 Gorai.010G090600 Gorai.001G186600 Gorai.001G158500 Gorai.001G066300 Gorai.005G152900 Gorai.006G273500 Gorai.010G076600 Gorai.010G171800 Gorai.011G011800 Gorai.007G012100 Gorai.009G068100 Gorai.010G158500 Gorai.004G265300 Gorai.002G019800 Gorai.013G265900 Gorai.006G098400 Gorai.010G005500 Gorai.005G111600 Gorai.007G143500
Gorai.009G196000 Gorai.003G035300 Gorai.002G223700 Gorai.009G407200 Gorai.002G203600 Gorai.008G092200 Gorai.009G037000 Gorai.003G127600 Gorai.012G176200 Gorai.007G073700 Gorai.002G139600 Gorai.010G113900 Gorai.013G267800 Gorai.011G249800 Gorai.005G202000 Gorai.004G283900 Gorai.004G054200 Gorai.009G413900 Gorai.003G097500 Gorai.004G203800 Gorai.010G080100 Gorai.011G093500 Gorai.012G176700 Gorai.009G395400 Gorai.005G209400
Gorai.007G113900 Gorai.010G238900 Gorai.005G111800 Gorai.006G077500 Gorai.011G071700 Gorai.006G185400 Gorai.005G102300 Gorai.009G275200 Gorai.010G103200 Gorai.002G170600 Gorai.001G131600 Gorai.006G091600 Gorai.004G009700 Gorai.003G112400 Gorai.007G207600 Gorai.008G208700 Gorai.003G161800 Gorai.007G124000 Gorai.004G250800 Gorai.007G205700 Gorai.013G211800 Gorai.006G111900 Gorai.002G055000 Gorai.009G046700 Gorai.011G029700
Gorai.011G036000 Gorai.010G214400 Gorai.001G149800 Gorai.004G017800 Gorai.013G136200 Gorai.005G169500 Gorai.004G167700 Gorai.011G269300 Gorai.008G206100 Gorai.004G027400 Gorai.004G202200 Gorai.009G378400 Gorai.005G033300 Gorai.004G025900 Gorai.006G154900 Gorai.N012200 Gorai.011G083800 Gorai.006G193600 Gorai.012G035000 Gorai.010G011200 Gorai.002G117400 Gorai.004G119200 Gorai.010G131400 Gorai.001G152700 Gorai.007G015000
Gorai.006G148200 Gorai.005G067400 Gorai.007G201100 Gorai.007G353500 Gorai.007G122300 Gorai.011G167600 Gorai.002G117200 Gorai.007G048300 Gorai.009G442200 Gorai.009G363900 Gorai.009G426800 Gorai.007G361600 Gorai.012G060800 Gorai.006G252400 Gorai.009G143200 Gorai.013G137900 Gorai.009G391300 Gorai.012G144700 Gorai.011G101600 Gorai.002G168800 Gorai.011G291200 Gorai.012G169700 Gorai.010G134900 Gorai.009G286000 Gorai.007G271100
Gorai.007G033000 Gorai.005G011600 Gorai.002G104600 Gorai.004G074400 Gorai.008G141600 Gorai.009G369600 Gorai.007G068600 Gorai.005G117300 Gorai.009G234200 Gorai.002G020500 Gorai.009G102900 Gorai.001G037000 Gorai.010G232300 Gorai.001G148800 Gorai.012G030600 Gorai.009G378900 Gorai.004G281700 Gorai.007G281900 Gorai.009G105800 Gorai.001G130700 Gorai.013G071500 Gorai.008G076000 Gorai.008G202700 Gorai.004G293700 Gorai.010G240100
Gorai.006G002700 Gorai.006G164300 Gorai.005G173900 Gorai.004G119600 Gorai.005G010800 Gorai.004G190500 Gorai.008G161300 Gorai.009G165400 Gorai.006G029900 Gorai.001G164600 Gorai.005G248300 Gorai.013G094500 Gorai.012G184800 Gorai.011G265400 Gorai.005G235100 Gorai.009G175900 Gorai.003G123900 Gorai.009G156200 Gorai.002G167000 Gorai.006G155600 Gorai.011G005500 Gorai.011G274100 Gorai.008G195200 Gorai.013G086500 Gorai.007G257500
Gorai.001G252900 Gorai.009G168700 Gorai.007G339400 Gorai.011G153000 Gorai.008G298600 Gorai.008G254600 Gorai.004G160800 Gorai.013G083400 Gorai.008G137800 Gorai.006G206800 Gorai.007G309800 Gorai.004G159700 Gorai.008G002600 Gorai.004G087400 Gorai.008G108900 Gorai.001G110700 Gorai.009G267900 Gorai.008G296000 Gorai.009G397000 Gorai.009G302900 Gorai.011G249300 Gorai.012G134400 Gorai.002G022600 Gorai.011G230500 Gorai.007G184300
Gorai.002G009200 Gorai.002G254800 Gorai.002G011900 Gorai.002G149100 Gorai.013G007500 Gorai.007G323200 Gorai.011G109900 Gorai.011G075200 Gorai.006G254300 Gorai.013G177300 Gorai.011G150200 Gorai.009G220200 Gorai.002G081200 Gorai.004G106700 Gorai.004G005600 Gorai.008G152900 Gorai.004G036900 Gorai.009G218800 Gorai.003G160800 Gorai.006G206700 Gorai.008G138600 Gorai.007G209000 Gorai.002G180200 Gorai.012G126000 Gorai.011G030800
Gorai.004G031700 Gorai.013G093700 Gorai.006G103600 Gorai.007G369100 Gorai.010G252600 Gorai.009G068300 Gorai.009G234100 Gorai.013G080800 Gorai.007G240600 Gorai.011G194400 Gorai.002G187000 Gorai.013G019200 Gorai.N008200 Gorai.009G186300 Gorai.004G024600 Gorai.011G246700 Gorai.011G269700 Gorai.007G168500 Gorai.011G095700 Gorai.011G065800 Gorai.009G380800 Gorai.001G181000 Gorai.001G016300 Gorai.010G006800 Gorai.011G208600
Gorai.007G038700 Gorai.009G375700 Gorai.007G355000 Gorai.013G135600 Gorai.012G018500 Gorai.009G195600 Gorai.002G177500 Gorai.001G155500 Gorai.002G213400 Gorai.011G025300 Gorai.005G246800 Gorai.002G249900 Gorai.002G239300 Gorai.004G084900 Gorai.007G342100 Gorai.010G030000 Gorai.004G079400 Gorai.004G291500 Gorai.006G215500 Gorai.008G242800 Gorai.012G124500 Gorai.005G076600 Gorai.009G214000 Gorai.009G272800 Gorai.008G003400
Gorai.007G354800 Gorai.002G026700 Gorai.003G154800 Gorai.005G070600 Gorai.002G152700 Gorai.006G245300 Gorai.011G243400 Gorai.005G225700 Gorai.009G015000 Gorai.009G456000 Gorai.006G062900 Gorai.009G193400 Gorai.010G017100 Gorai.008G100000 Gorai.008G053500 Gorai.006G085100 Gorai.004G213100 Gorai.012G119600 Gorai.007G026200 Gorai.001G093800 Gorai.008G068200 Gorai.007G066400 Gorai.010G162000 Gorai.011G224700 Gorai.010G162300
Gorai.007G314200 Gorai.003G008900 Gorai.006G073300 Gorai.009G023900 Gorai.006G272000 Gorai.012G093000 Gorai.006G163600 Gorai.006G250800 Gorai.001G049400 Gorai.001G057000 Gorai.004G041300 Gorai.005G243600 Gorai.003G034900 Gorai.009G208500 Gorai.005G199600 Gorai.013G182100 Gorai.008G064700 Gorai.001G011900 Gorai.013G174600 Gorai.012G071700 Gorai.004G094500 Gorai.002G103900 Gorai.004G182900 Gorai.011G100400 Gorai.010G139800
Gorai.010G017300 Gorai.013G083500 Gorai.010G083000 Gorai.006G080900 Gorai.001G187000 Gorai.008G075900 Gorai.002G125600 Gorai.006G234100 Gorai.002G138000 Gorai.007G090500 Gorai.008G189800 Gorai.011G261300 Gorai.007G357200 Gorai.008G057800 Gorai.011G160700 Gorai.004G175700 Gorai.005G215300 Gorai.008G005000 Gorai.013G012900 Gorai.002G207500 Gorai.001G061400 Gorai.002G230400 Gorai.003G139700 Gorai.011G070200 Gorai.011G142600
Gorai.001G079200 Gorai.013G135800 Gorai.011G142700 Gorai.009G032600 Gorai.007G278500 Gorai.001G182500 Gorai.011G294100 Gorai.004G145700 Gorai.013G083900 Gorai.005G157400 Gorai.006G226500 Gorai.002G088300 Gorai.009G016900 Gorai.010G164600 Gorai.003G110200 Gorai.013G137700 Gorai.009G030800 Gorai.004G257300 Gorai.003G098500 Gorai.009G021800 Gorai.007G369000 Gorai.009G377900 Gorai.010G121500 Gorai.009G106500 Gorai.011G189900
Gorai.002G112100 Gorai.002G089900 Gorai.004G276600 Gorai.013G053700 Gorai.007G004100 Gorai.004G057100 Gorai.013G051400 Gorai.008G082400 Gorai.002G113500 Gorai.004G083100 Gorai.004G184400 Gorai.009G418100 Gorai.007G039200 Gorai.009G279500 Gorai.010G118200 Gorai.003G064300 Gorai.007G089700 Gorai.009G340500 Gorai.006G203300 Gorai.005G131000 Gorai.003G027900 Gorai.002G205600 Gorai.006G064700 Gorai.007G032700 Gorai.013G132200
Gorai.001G194800 Gorai.001G175500 Gorai.012G066100 Gorai.010G048700 Gorai.002G144100 Gorai.005G017600 Gorai.013G162600 Gorai.012G140500 Gorai.002G223800 Gorai.010G063200 Gorai.010G003900 Gorai.009G438000 Gorai.002G053500 Gorai.011G287200 Gorai.010G231600 Gorai.007G224100 Gorai.004G069600 Gorai.010G228000 Gorai.010G121700 Gorai.003G134900 Gorai.010G256700 Gorai.001G213300 Gorai.011G046400 Gorai.008G292900 Gorai.005G043100
Gorai.012G131000 Gorai.006G015900 Gorai.002G183300 Gorai.009G427200 Gorai.009G222100 Gorai.002G182900 Gorai.012G113500 Gorai.001G187900 Gorai.002G020900 Gorai.003G003600 Gorai.013G135400 Gorai.010G181100 Gorai.008G218200 Gorai.011G275100 Gorai.013G028700 Gorai.007G154500 Gorai.001G050900 Gorai.002G166600 Gorai.012G013300 Gorai.009G384100 Gorai.002G266300 Gorai.011G126600 Gorai.009G359800 Gorai.013G004500 Gorai.008G028200
Gorai.001G268300 Gorai.008G221400 Gorai.002G102100 Gorai.013G158400 Gorai.006G209800 Gorai.001G161900 Gorai.006G115900 Gorai.010G103700 Gorai.011G051600 Gorai.006G062100 Gorai.007G117000 Gorai.012G005200 Gorai.009G076900 Gorai.011G025200 Gorai.001G076100 Gorai.013G211600 Gorai.005G147500 Gorai.001G210200 Gorai.006G263000 Gorai.008G123300 Gorai.005G022800 Gorai.007G135700 Gorai.N003300 Gorai.009G369900 Gorai.001G124400
Gorai.008G185100 Gorai.004G136600 Gorai.006G255700 Gorai.013G014100 Gorai.009G236400 Gorai.001G077200 Gorai.006G003300 Gorai.001G105100 Gorai.012G021800 Gorai.009G298000 Gorai.009G381100 Gorai.003G070700 Gorai.009G297000 Gorai.003G184600 Gorai.008G191800 Gorai.010G219400 Gorai.006G171600 Gorai.010G014300 Gorai.012G156300 Gorai.007G362600 Gorai.013G229000 Gorai.002G065300 Gorai.010G161900 Gorai.013G149800 Gorai.002G008200
Gorai.008G241500 Gorai.011G233300 Gorai.010G216700 Gorai.005G088300 Gorai.011G228400 Gorai.005G104100 Gorai.002G163300 Gorai.004G117000 Gorai.001G203000 Gorai.011G276000 Gorai.001G242300 Gorai.008G290600 Gorai.011G161400 Gorai.003G119300 Gorai.013G019700 Gorai.012G078000 Gorai.006G020400 Gorai.010G183000 Gorai.005G223300 Gorai.004G015700 Gorai.009G348200 Gorai.001G079900 Gorai.008G004800 Gorai.011G201200 Gorai.004G057300

Regulon: Gorai.009G375700 targets
